# Multi-process regulation > Rop-GTPase regulatory system

Organism: Triticum aestivum
Source: MapMan bin assignment (PLAZA 5.0)

Multi-process regulation > Rop-GTPase regulatory system > small GTPase (ROP) (18):
LOC100682409, LOC123060794, LOC123061668, LOC123062846, LOC123069356, LOC123077871, LOC123128393, LOC123131904, LOC123135883, LOC123138253, LOC123139099, LOC123139998, LOC123143403, LOC123145512, LOC123151214, LOC123162265, LOC123182549, LOC123182622

Multi-process regulation > Rop-GTPase regulatory system > ROP-activating protein (RopGAP) (29):
LOC123085325, LOC123110835, LOC123119841, LOC123054111, LOC123043872, LOC123097416, LOC123187660, LOC123051260, LOC123137624, LOC123102990, LOC123066927, LOC123092715, LOC123096457, LOC123091955, LOC123102650, LOC123145098, LOC123190003, LOC123043390, LOC123046241, LOC123098011, LOC123128003, LOC123120182, LOC123086113, LOC123059580, LOC123086500,
LOC123091496, LOC123187219, LOC123111142, LOC123051746

Multi-process regulation > Rop-GTPase regulatory system > RopGEF guanine nucleotide exchange factor activities (44):
- LOC123131412 (rop guanine nucleotide exchange factor 3)
- LOC123190090 (rop guanine nucleotide exchange factor 3)
- LOC123135647 (rop guanine nucleotide exchange factor 7)
- LOC123181600 (rop guanine nucleotide exchange factor 3)
- LOC123176891 (rop guanine nucleotide exchange factor 11)
- LOC123044986 (differentially expressed in FDCP 6 homolog)
- LOC123054200 (rop guanine nucleotide exchange factor 3)
- LOC123122449 (rop guanine nucleotide exchange factor 1)
- LOC123046346 (rop guanine nucleotide exchange factor 3)
- LOC123145497 (rop guanine nucleotide exchange factor 9)
- LOC123061900 (rho guanine nucleotide exchange factor 8)
- LOC123074775 (rop guanine nucleotide exchange factor 9)
- LOC123104666 (rop guanine nucleotide exchange factor 1)
- LOC123176778 (rop guanine nucleotide exchange factor 11)
- LOC123092249 (guanine nucleotide exchange factor SPIKE 1)
- LOC123095647 (switch-associated protein 70)
- LOC123062596 (rop guanine nucleotide exchange factor 7)
- LOC123135172 (rop guanine nucleotide exchange factor 3)
- LOC123087327 (switch-associated protein 70)
- LOC123058592 (rop guanine nucleotide exchange factor 7)
- LOC123078996 (rho guanine nucleotide exchange factor 8)
- LOC123188777 (kinesin-like protein K39)
- LOC123058589 (rop guanine nucleotide exchange factor 9)
- LOC123127445 (rho guanine nucleotide exchange factor 8-like)
- LOC123137901 (rop guanine nucleotide exchange factor 14)
- LOC123065602 (rop guanine nucleotide exchange factor 9)
- LOC123085753 (guanine nucleotide exchange factor SPIKE 1)
- LOC123145202 (rop guanine nucleotide exchange factor 14)
- LOC123182217 (rop guanine nucleotide exchange factor 7)
- LOC123091859 (rop guanine nucleotide exchange factor 3)
- LOC123090611 (switch-associated protein 70)
- LOC123065693 (rop guanine nucleotide exchange factor 9)
- LOC123176362 (rop guanine nucleotide exchange factor 9)
- TraesCSU03G0336300
- LOC123128112 (rop guanine nucleotide exchange factor 14)
- LOC123097585 (guanine nucleotide exchange factor SPIKE 1)
- LOC123141456 (rho guanine nucleotide exchange factor 8)
- LOC123052885 (differentially expressed in FDCP 6 homolog)
- LOC123146252 (rop guanine nucleotide exchange factor 3)
- LOC123051651 (rop guanine nucleotide exchange factor 3-like)
- LOC123181233 (rop guanine nucleotide exchange factor 9)
- LOC123071415 (rop guanine nucleotide exchange factor 7)
- LOC123079753 (rop guanine nucleotide exchange factor 7)
- LOC123112929 (rop guanine nucleotide exchange factor 1)

Multi-process regulation > Rop-GTPase regulatory system > guanine nucleotide dissociation inhibitor (RopGDI) (10):
- LOC123063034 (rho GDP-dissociation inhibitor 1)
- LOC123071927 (rho GDP-dissociation inhibitor 1)
- LOC123080242 (rho GDP-dissociation inhibitor 1)
- LOC123150207 (rho GDP-dissociation inhibitor 1)
- LOC123183441 (rho GDP-dissociation inhibitor 1)
- TraesCS1A03G1085400
- TraesCS6A03G0751000
- TraesCS6B03G0889800
- TraesCS6D03G0635000
- TraesCS7B03G0529600

Multi-process regulation > Rop-GTPase regulatory system > ROP GTPase effector activities (56):
LOC123186180, LOC123110596, TraesCS5D03G1166100, LOC123054667, LOC123117775, LOC123084803, TraesCS1D03G0796300, LOC123070828, LOC123123791, LOC123075238, LOC123185258, LOC123070871, LOC123173304, LOC123102423, LOC123063076, LOC123114303, LOC123166966, LOC123041222, LOC123066178, LOC123188173, LOC123050392, LOC123111398, LOC123096126, LOC123087633, LOC123066189,
LOC123071310, TraesCS2B03G1371100, LOC123052226, TraesCS4A03G0839200, LOC123093283, LOC123079263, LOC123062145, LOC123059015, LOC123134942, LOC123188774, LOC123042188, LOC123180188, LOC123086850, LOC123092637, LOC123079651, LOC123049221, LOC123085398, LOC123062503, LOC123107543, LOC123044354, LOC123119625, LOC123098550, LOC123097947, LOC123091126, LOC123062099,
LOC123130424, LOC123133896, LOC123141280, LOC123114301, LOC123079218, LOC123082669

Multi-process regulation > Rop-GTPase regulatory system > GTPase interactive protein kinase (NCRK) (2):
LOC123143090, LOC123135516

Multi-process regulation > Rop-GTPase regulatory system > GTPase interactive protein kinase (RBK/RRK) (15):
LOC123047049, LOC123054876, LOC123081979, LOC123149261, LOC123154003, LOC123154898, LOC123159371, LOC123160035, LOC123160620, LOC123162064, LOC123166283, LOC123167464, LOC123168993, LOC123171569, LOC123190716

Identifier: 27.4
Parent bin: Multi-process regulation
Child terms with annotated genes: Multi-process regulation > Rop-GTPase regulatory system > small GTPase (ROP) (18); Multi-process regulation > Rop-GTPase regulatory system > ROP-activating protein (RopGAP) (29); Multi-process regulation > Rop-GTPase regulatory system > RopGEF guanine nucleotide exchange factor activities (44); Multi-process regulation > Rop-GTPase regulatory system > guanine nucleotide dissociation inhibitor (RopGDI) (10); Multi-process regulation > Rop-GTPase regulatory system > ROP GTPase effector activities (56); Multi-process regulation > Rop-GTPase regulatory system > GTPase interactive protein kinase (NCRK) (2); Multi-process regulation > Rop-GTPase regulatory system > GTPase interactive protein kinase (RBK/RRK) (15)
